Organism: Trochodendron aralioides
Source: MapMan bin assignment (PLAZA 5.0)

ATPase component PIE1 (1):
TAR381G0643

Component SWC2 (1):
TAR369G0178

Component SWC6 (1):
TAR633G1157

Helicase component RVB (5):
TAR623G1135 TAR628G0067 TAR633G2130 TAR381G1690 TAR362G0006

Methylation reader component MBD9 (2):
TAR371G0580, TAR629G0276

Shared module (5):
TAR636G2715, TAR633G1592, TAR362G0580, TAR381G1712, TAR376G0125

MapMan bin: Chromatin organisation > nucleosome remodeling > SWR1 chromatin remodeling complex
Identifier: 12.4.4
Parent bin: Chromatin organisation > nucleosome remodeling
Child terms with annotated genes: Chromatin organisation > nucleosome remodeling > SWR1 chromatin remodeling complex > ATPase component PIE1 (1); Chromatin organisation > nucleosome remodeling > SWR1 chromatin remodeling complex > component SWC2 (1); Chromatin organisation > nucleosome remodeling > SWR1 chromatin remodeling complex > component SWC6 (1); Chromatin organisation > nucleosome remodeling > SWR1 chromatin remodeling complex > helicase component RVB (5); Chromatin organisation > nucleosome remodeling > SWR1 chromatin remodeling complex > methylation reader component MBD9 (2); Chromatin organisation > nucleosome remodeling > SWR1 chromatin remodeling complex > SWR1/NuA4-complexes shared module (5)
